Pentose phosphate pathway in Anabaena cylindrica PCC 7122

Class: Carbohydrate degradation. Proteins placed by automatic annotation (unreviewed entries).

Sub-pathway: D-ribose 5-phosphate from D-ribulose 5-phosphate (non-oxidative stage)
Step 1 of 1: ribose-5-phosphate isomerase (EC 5.3.1.6). Genes: rpiA (Anacy_4491, K9ZMT0)
  aldehydo-D-ribose 5-phosphate = D-ribulose 5-phosphate [RHEA:14657]

Sub-pathway: D-glyceraldehyde 3-phosphate and beta-D-fructose 6-phosphate from D-ribose 5-phosphate and D-xylulose 5-phosphate (non-oxidative stage)
Step 2 of 3: transaldolase (EC 2.2.1.2). Genes: tal (Anacy_0501, K9ZBI7), tal (Anacy_1023, K9ZBN2)
  D-sedoheptulose 7-phosphate + D-glyceraldehyde 3-phosphate = D-erythrose 4-phosphate + beta-D-fructose 6-phosphate [RHEA:17053]

Sub-pathway: D-ribulose 5-phosphate from D-glucose 6-phosphate (oxidative stage)
Step 1 of 3: glucose-6-phosphate dehydrogenase (NADP(+)) (EC 1.1.1.49); glucose-6-phosphate dehydrogenase [NAD(P)(+)] (EC 1.1.1.363). Genes: zwf (Anacy_1024, K9ZDA7)
  D-glucose 6-phosphate + NADP(+) = 6-phospho-D-glucono-1,5-lactone + NADPH + H(+) [RHEA:15841]
Step 2 of 3: 6-phosphogluconolactonase (EC 3.1.1.31). Genes: pgl (Anacy_2302, K9ZEX5)
  6-phospho-D-glucono-1,5-lactone + H2O = 6-phospho-D-gluconate + H(+) [RHEA:12556]
Step 3 of 3: phosphogluconate dehydrogenase (NADP(+)-dependent, decarboxylating) (EC 1.1.1.44). Genes: Anacy_1614 (K9ZES8)
  6-phospho-D-gluconate + NADP(+) = D-ribulose 5-phosphate + CO2 + NADPH [RHEA:10116]
